Pathway: Nucleotide excision repair - Paenibacillus algicola
KEGG pathway palo03420
Organism: Paenibacillus algicola (Prokaryotes > Bacteria > Bacilli > Paenibacillus)
Projected from a reference pathway through KEGG orthologs, so not all of it need apply to this organism.
Class: Genetic Information Processing > Replication and repair

Nucleotide excision repair (NER) is a mechanism to recognize and repair bulky DNA damage caused by compounds, environmental carcinogens, and exposure to UV-light. In humans hereditary defects in the NER pathway are linked to at least three diseases: xeroderma pigmentosum (XP), Cockayne syndrome (CS), and trichothiodystrophy (TTD). The repair of damaged DNA involves at least 30 polypeptides within two different sub-pathways of NER known as transcription-coupled repair (TCR-NER) and global genome repair (GGR-NER). TCR refers to the expedited repair of lesions located in the actively transcribed strand of genes by RNA polymerase II (RNAP II). In GGR-NER the first step of damage recognition involves XPC-hHR23B complex together with XPE complex (in prokaryotes, uvrAB complex). The following steps of GGR-NER and TCR-NER are similar.

Genes:
- E6C60_0043: transcription-repair coupling factor [K03723; EC 5.6.2.4]
- E6C60_0431: UvrD/REP helicase [K03657; EC 5.6.2.4]
- E6C60_0745: ATP-dependent DNA helicase UvrD [K03657; EC 5.6.2.4]
- E6C60_1307: UvrD/REP helicase [K03657; EC 5.6.2.4]
- E6C60_1631: type III restriction protein res subunit [K10843; EC 5.6.2.4]
- E6C60_2629: UvrD/REP helicase [K03657; EC 5.6.2.4]
- E6C60_2842: DNA polymerase I [K02335; EC 2.7.7.7]
- E6C60_3435: excinuclease ABC, C subunit [K03703]
- E6C60_3662: UvrD/REP helicase [K03657; EC 5.6.2.4]
- E6C60_3778: DNA ligase (NAD+) [K01972; EC 6.5.1.2]
- E6C60_3779: ATP-dependent DNA helicase PcrA [K03657; EC 5.6.2.4]
- E6C60_3811: excinuclease ABC subunit A [K03701]
- E6C60_3812: excinuclease ABC, B subunit [K03702]
- E6C60_3979: DEAD2 domain protein [K10844; EC 5.6.2.3]

Related pathways:
- RNA polymerase
